A KEGG organism pathway
Organism: Nodularia spumigena (Prokaryotes > Bacteria > Cyanobacteriota > Nodularia)
Derived from the reference map by orthology, which does not show that the pathway is active here.

## Genes
* recJ (BMF81_04298): single-stranded-DNA-specific exonuclease RecJ [K07462; EC 3.1.-.-]
* ssb (BMF81_03897): single-stranded DNA-binding protein [K03111]
* recF_3 (BMF81_03286): DNA replication and repair protein RecF [K03629]
* ruvC (BMF81_03412): crossover junction endodeoxyribonuclease RuvC [K01159; EC 3.1.21.10]
* dnaE (BMF81_01706): DNA polymerase III subunit alpha [K02337; EC 2.7.7.7]
* dnaX (BMF81_04617): DNA polymerase III subunit gamma/tau [K02343; EC 2.7.7.7]
* holA (BMF81_02652): DNA polymerase III subunit delta [K02340; EC 2.7.7.7]
* holB (BMF81_00717): DNA polymerase III subunit delta' [K02341; EC 2.7.7.7]

This pathway is Homologous recombination - Nodularia spumigena.
KEGG pathway nsp03440
Class: Genetic Information Processing > Replication and repair
